Ribosome biogenesis in eukaryotes - Chrysoperla carnea
KEGG pathway ccrn03008
Organism: Chrysoperla carnea (Eukaryotes > Animals > Insects > other Insecta)
The steps and any description are KEGG's general ones. This genome's genes are matched to them by orthology.
Class: Genetic Information Processing > Translation

[Genes]
Pop1 (123299151): ribonucleases P/MRP protein subunit POP1 [K01164; EC 3.1.26.5]
123303160: small subunit ribosomal RNA [K01979]
123303161: small subunit 18S ribosomal RNA [K01979]
123303162: small subunit 18S ribosomal RNA [K01979]
123303163: small subunit 18S ribosomal RNA [K01979]
123303164: small subunit 18S ribosomal RNA [K01979]
123303165: small subunit 18S ribosomal RNA [K01979]
123303166: small subunit 18S ribosomal RNA [K01979]
123303168: small subunit 18S ribosomal RNA [K01979]
123303169: small subunit 18S ribosomal RNA [K01979]
123303540: small subunit 18S ribosomal RNA [K01979]
123303542: small subunit 18S ribosomal RNA [K01979]
123303543: small subunit 18S ribosomal RNA [K01979]
123303556: small subunit 18S ribosomal RNA [K01979]
123303557: small subunit 18S ribosomal RNA [K01979]
123303558: small subunit 18S ribosomal RNA [K01979]
123303569: small subunit 18S ribosomal RNA [K01979]
123303570: small subunit 18S ribosomal RNA [K01979]
123303575: small subunit 18S ribosomal RNA [K01979]
123303576: small subunit 18S ribosomal RNA [K01979]
123303592: small subunit 18S ribosomal RNA [K01979]
123303593: small subunit 18S ribosomal RNA [K01979]
123303609: small subunit 18S ribosomal RNA [K01979]
123303611: small subunit 18S ribosomal RNA [K01979]
123303615: small subunit 18S ribosomal RNA [K01979]
123303616: small subunit 18S ribosomal RNA [K01979]
123303617: small subunit 18S ribosomal RNA [K01979]
123303618: small subunit 18S ribosomal RNA [K01979]
123303619: small subunit 18S ribosomal RNA [K01979]
123303652: small subunit ribosomal RNA [K01979]
123303668: small subunit 18S ribosomal RNA [K01979]
123303669: small subunit 18S ribosomal RNA [K01979]
123303686: small subunit 18S ribosomal RNA [K01979]
123303687: small subunit 18S ribosomal RNA [K01979]
123303693: small subunit 18S ribosomal RNA [K01979]
123303694: small subunit 18S ribosomal RNA [K01979]
123303714: small subunit 18S ribosomal RNA [K01979]
123303715: small subunit 18S ribosomal RNA [K01979]
123303720: small subunit 18S ribosomal RNA [K01979]
123303721: small subunit 18S ribosomal RNA [K01979]
123303731: small subunit 18S ribosomal RNA [K01979]
123303760: small subunit 18S ribosomal RNA [K01979]
123303761: small subunit 18S ribosomal RNA [K01979]
123303789: small subunit 18S ribosomal RNA [K01979]
123303793: small subunit 18S ribosomal RNA [K01979]
123303794: small subunit 18S ribosomal RNA [K01979]
123303798: small subunit 18S ribosomal RNA [K01979]
123303799: small subunit 18S ribosomal RNA [K01979]
123303800: small subunit 18S ribosomal RNA [K01979]
123303802: small subunit 18S ribosomal RNA [K01979]
123303803: small subunit 18S ribosomal RNA [K01979]
123303804: small subunit 18S ribosomal RNA [K01979]
123303825: small subunit 18S ribosomal RNA [K01979]
123303826: small subunit 18S ribosomal RNA [K01979]
123303835: small subunit 18S ribosomal RNA [K01979]
123303841: small subunit 18S ribosomal RNA [K01979]
123303842: small subunit 18S ribosomal RNA [K01979]
123303846: small subunit 18S ribosomal RNA [K01979]
123303852: small subunit 18S ribosomal RNA [K01979]
123303858: small subunit 18S ribosomal RNA [K01979]
123303883: small subunit 18S ribosomal RNA [K01979]
123303884: small subunit 18S ribosomal RNA [K01979]
123303900: small subunit 18S ribosomal RNA [K01979]
123303901: small subunit 18S ribosomal RNA [K01979]
123303914: small subunit 18S ribosomal RNA [K01979]
123303935: small subunit 18S ribosomal RNA [K01979]
123303942: small subunit 18S ribosomal RNA [K01979]
123303951: small subunit 18S ribosomal RNA [K01979]
123303955: small subunit 18S ribosomal RNA [K01979]
123303956: small subunit 18S ribosomal RNA [K01979]
123303961: small subunit 18S ribosomal RNA [K01979]
123303962: small subunit 18S ribosomal RNA [K01979]
123303971: small subunit 18S ribosomal RNA [K01979]
123303972: small subunit 18S ribosomal RNA [K01979]
123303973: small subunit 18S ribosomal RNA [K01979]
123303974: small subunit 18S ribosomal RNA [K01979]
123303975: small subunit 18S ribosomal RNA [K01979]
123303984: small subunit 18S ribosomal RNA [K01979]
123303985: small subunit 18S ribosomal RNA [K01979]
123303990: small subunit 18S ribosomal RNA [K01979]
123303991: small subunit 18S ribosomal RNA [K01979]
123303994: small subunit 18S ribosomal RNA [K01979]
123303995: small subunit 18S ribosomal RNA [K01979]
123303998: small subunit 18S ribosomal RNA [K01979]
123303999: small subunit 18S ribosomal RNA [K01979]
123304004: small subunit 18S ribosomal RNA [K01979]
123304005: small subunit 18S ribosomal RNA [K01979]
123304008: small subunit 18S ribosomal RNA [K01979]
123304016: small subunit 18S ribosomal RNA [K01979]
123304017: small subunit 18S ribosomal RNA [K01979]
123304020: small subunit 18S ribosomal RNA [K01979]
123304021: small subunit 18S ribosomal RNA [K01979]
123304022: small subunit 18S ribosomal RNA [K01979]
123304023: small subunit 18S ribosomal RNA [K01979]
123304025: small subunit 18S ribosomal RNA [K01979]
123304035: small subunit 18S ribosomal RNA [K01979]
123304036: small subunit 18S ribosomal RNA [K01979]
123304040: small subunit 18S ribosomal RNA [K01979]
123304051: small subunit 18S ribosomal RNA [K01979]
123304054: small subunit 18S ribosomal RNA [K01979]
123304057: small subunit 18S ribosomal RNA [K01979]
123304060: small subunit 18S ribosomal RNA [K01979]
123304065: small subunit 18S ribosomal RNA [K01979]
123304066: small subunit 18S ribosomal RNA [K01979]
123304067: small subunit 18S ribosomal RNA [K01979]
123304075: small subunit 18S ribosomal RNA [K01979]
123304109: small subunit 18S ribosomal RNA [K01979]
123304110: small subunit 18S ribosomal RNA [K01979]
123304128: small subunit 18S ribosomal RNA [K01979]
123304129: small subunit 18S ribosomal RNA [K01979]
123304130: small subunit 18S ribosomal RNA [K01979]
123304139: small subunit 18S ribosomal RNA [K01979]
123304157: small subunit 18S ribosomal RNA [K01979]
123304158: small subunit 18S ribosomal RNA [K01979]
123304159: small subunit 18S ribosomal RNA [K01979]
123304165: small subunit 18S ribosomal RNA [K01979]
123304175: small subunit 18S ribosomal RNA [K01979]
123304176: small subunit 18S ribosomal RNA [K01979]
123304177: small subunit 18S ribosomal RNA [K01979]
123304186: small subunit 18S ribosomal RNA [K01979]
123304212: small subunit 18S ribosomal RNA [K01979]
123304218: small subunit 18S ribosomal RNA [K01979]
123304219: small subunit 18S ribosomal RNA [K01979]
123304229: small subunit 18S ribosomal RNA [K01979]
123304230: small subunit 18S ribosomal RNA [K01979]
123304249: small subunit 18S ribosomal RNA [K01979]
123304250: small subunit 18S ribosomal RNA [K01979]
123304258: small subunit 18S ribosomal RNA [K01979]
123304275: small subunit 18S ribosomal RNA [K01979]
123304276: small subunit 18S ribosomal RNA [K01979]
123304277: small subunit 18S ribosomal RNA [K01979]
123304284: small subunit 18S ribosomal RNA [K01979]
123304286: small subunit 18S ribosomal RNA [K01979]
123304292: small subunit 18S ribosomal RNA [K01979]
123304294: small subunit 18S ribosomal RNA [K01979]
123304296: small subunit 18S ribosomal RNA [K01979]
123304297: small subunit 18S ribosomal RNA [K01979]
123304298: small subunit 18S ribosomal RNA [K01979]
123304305: small subunit 18S ribosomal RNA [K01979]
123304347: small subunit 18S ribosomal RNA [K01979]
123304348: small subunit 18S ribosomal RNA [K01979]
123304356: small subunit 18S ribosomal RNA [K01979]
123304358: small subunit 18S ribosomal RNA [K01979]
123304364: small subunit 18S ribosomal RNA [K01979]
123304366: small subunit 18S ribosomal RNA [K01979]
123304378: small subunit 18S ribosomal RNA [K01979]
123304379: small subunit 18S ribosomal RNA [K01979]
123304398: small subunit 18S ribosomal RNA [K01979]
123304445: small subunit 18S ribosomal RNA [K01979]
123304452: small subunit 18S ribosomal RNA [K01979]
123304465: small subunit 18S ribosomal RNA [K01979]
123304470: small subunit 18S ribosomal RNA [K01979]
123304471: small subunit 18S ribosomal RNA [K01979]
123304479: small subunit 18S ribosomal RNA [K01979]
123304480: small subunit 18S ribosomal RNA [K01979]
123304481: small subunit 18S ribosomal RNA [K01979]
123304487: small subunit 18S ribosomal RNA [K01979]
123304526: small subunit 18S ribosomal RNA [K01979]
123304527: small subunit 18S ribosomal RNA [K01979]
123304529: small subunit 18S ribosomal RNA [K01979]
123304534: small subunit 18S ribosomal RNA [K01979]
123304535: small subunit 18S ribosomal RNA [K01979]
123304561: small subunit 18S ribosomal RNA [K01979]
123304566: small subunit 18S ribosomal RNA [K01979]
123304567: small subunit 18S ribosomal RNA [K01979]
123304573: small subunit 18S ribosomal RNA [K01979]
123304574: small subunit 18S ribosomal RNA [K01979]
123304579: small subunit 18S ribosomal RNA [K01979]
123304580: small subunit 18S ribosomal RNA [K01979]
123304590: small subunit 18S ribosomal RNA [K01979]
123304591: small subunit 18S ribosomal RNA [K01979]
123304592: small subunit 18S ribosomal RNA [K01979]
123304593: small subunit 18S ribosomal RNA [K01979]
123304595: small subunit 18S ribosomal RNA [K01979]
123304596: small subunit 18S ribosomal RNA [K01979]
123304597: small subunit 18S ribosomal RNA [K01979]
123304598: small subunit 18S ribosomal RNA [K01979]
123304599: small subunit ribosomal RNA [K01979]
123304627: small subunit 18S ribosomal RNA [K01979]
123304628: small subunit 18S ribosomal RNA [K01979]
123304635: small subunit 18S ribosomal RNA [K01979]
123304636: small subunit 18S ribosomal RNA [K01979]
123304644: small subunit 18S ribosomal RNA [K01979]
123304649: small subunit 18S ribosomal RNA [K01979]
123304650: small subunit 18S ribosomal RNA [K01979]
123304652: small subunit 18S ribosomal RNA [K01979]
123304658: small subunit 18S ribosomal RNA [K01979]
123304659: small subunit 18S ribosomal RNA [K01979]
123304661: small subunit 18S ribosomal RNA [K01979]
123304666: small subunit 18S ribosomal RNA [K01979]
123304667: small subunit 18S ribosomal RNA [K01979]
123304672: small subunit 18S ribosomal RNA [K01979]
123304673: small subunit 18S ribosomal RNA [K01979]
123304677: small subunit 18S ribosomal RNA [K01979]
123304699: small subunit 18S ribosomal RNA [K01979]
123304700: small subunit 18S ribosomal RNA [K01979]
123304707: small subunit 18S ribosomal RNA [K01979]
123304720: small subunit 18S ribosomal RNA [K01979]
123304728: small subunit 18S ribosomal RNA [K01979]
123304729: small subunit 18S ribosomal RNA [K01979]
123304735: small subunit 18S ribosomal RNA [K01979]
123304736: small subunit 18S ribosomal RNA [K01979]
123304747: small subunit 18S ribosomal RNA [K01979]
123304748: small subunit 18S ribosomal RNA [K01979]
123304753: small subunit 18S ribosomal RNA [K01979]
123304754: small subunit 18S ribosomal RNA [K01979]
123304774: small subunit 18S ribosomal RNA [K01979]
123304775: small subunit 18S ribosomal RNA [K01979]
123304782: small subunit 18S ribosomal RNA [K01979]
123304783: small subunit 18S ribosomal RNA [K01979]
123304787: small subunit 18S ribosomal RNA [K01979]
123304788: small subunit 18S ribosomal RNA [K01979]
123304794: small subunit 18S ribosomal RNA [K01979]
123304795: small subunit 18S ribosomal RNA [K01979]
123304814: small subunit 18S ribosomal RNA [K01979]
123304815: small subunit 18S ribosomal RNA [K01979]
123304894: small subunit 18S ribosomal RNA [K01979]
123304895: small subunit 18S ribosomal RNA [K01979]
123303172: large subunit 28S/25S ribosomal RNA [K01982]
123303173: large subunit ribosomal RNA [K01982]
123303174: large subunit 28S/25S ribosomal RNA [K01982]
123303544: large subunit 28S/25S ribosomal RNA [K01982]
123303545: large subunit 28S/25S ribosomal RNA [K01982]
123303546: large subunit 28S/25S ribosomal RNA [K01982]
123303548: large subunit 28S/25S ribosomal RNA [K01982]
123303553: large subunit 28S/25S ribosomal RNA [K01982]
123303554: large subunit 28S/25S ribosomal RNA [K01982]
123303571: large subunit 28S/25S ribosomal RNA [K01982]
123303573: large subunit 28S/25S ribosomal RNA [K01982]
123303577: large subunit 28S/25S ribosomal RNA [K01982]
123303588: large subunit 28S/25S ribosomal RNA [K01982]
123303589: large subunit 28S/25S ribosomal RNA [K01982]
123303605: large subunit 28S/25S ribosomal RNA [K01982]
123303606: large subunit 28S/25S ribosomal RNA [K01982]
123303620: large subunit 28S/25S ribosomal RNA [K01982]
123303621: large subunit 28S/25S ribosomal RNA [K01982]
123303622: large subunit 28S/25S ribosomal RNA [K01982]
123303624: large subunit 28S/25S ribosomal RNA [K01982]
123303625: large subunit 28S/25S ribosomal RNA [K01982]
123303653: large subunit 28S/25S ribosomal RNA [K01982]
123303670: large subunit 28S/25S ribosomal RNA [K01982]
123303691: large subunit 28S/25S ribosomal RNA [K01982]
123303695: large subunit 28S/25S ribosomal RNA [K01982]
123303710: large subunit 28S/25S ribosomal RNA [K01982]
123303711: large subunit 28S/25S ribosomal RNA [K01982]
123303722: large subunit 28S/25S ribosomal RNA [K01982]
123303728: large subunit 28S/25S ribosomal RNA [K01982]
123303729: large subunit 28S/25S ribosomal RNA [K01982]
123303762: large subunit 28S/25S ribosomal RNA [K01982]
123303786: large subunit 28S/25S ribosomal RNA [K01982]
123303787: large subunit 28S/25S ribosomal RNA [K01982]
123303791: large subunit 28S/25S ribosomal RNA [K01982]
123303795: large subunit 28S/25S ribosomal RNA [K01982]
123303805: large subunit 28S/25S ribosomal RNA [K01982]
123303806: large subunit 28S/25S ribosomal RNA [K01982]
123303807: large subunit 28S/25S ribosomal RNA [K01982]
123303809: large subunit 28S/25S ribosomal RNA [K01982]
123303827: large subunit 28S/25S ribosomal RNA [K01982]
123303833: large subunit 28S/25S ribosomal RNA [K01982]
123303837: large subunit 28S/25S ribosomal RNA [K01982]
123303839: large subunit 28S/25S ribosomal RNA [K01982]
123303844: large subunit 28S/25S ribosomal RNA [K01982]
123303847: large subunit 28S/25S ribosomal RNA [K01982]
123303860: large subunit 28S/25S ribosomal RNA [K01982]
123303861: large subunit 28S/25S ribosomal RNA [K01982]
123303885: large subunit 28S/25S ribosomal RNA [K01982]
123303902: large subunit 28S/25S ribosomal RNA [K01982]
123303909: large subunit 28S/25S ribosomal RNA [K01982]
123303910: large subunit 28S/25S ribosomal RNA [K01982]
123303940: large subunit 28S/25S ribosomal RNA [K01982]
123303943: large subunit 28S/25S ribosomal RNA [K01982]
123303949: large subunit 28S/25S ribosomal RNA [K01982]
123303952: large subunit 28S/25S ribosomal RNA [K01982]
123303957: large subunit 28S/25S ribosomal RNA [K01982]
123303963: large subunit 28S/25S ribosomal RNA [K01982]
123303976: large subunit 28S/25S ribosomal RNA [K01982]
123303977: large subunit 28S/25S ribosomal RNA [K01982]
123303987: large subunit 28S/25S ribosomal RNA [K01982]
123303996: large subunit 28S/25S ribosomal RNA [K01982]
123304000: large subunit 28S/25S ribosomal RNA [K01982]
123304009: large subunit 28S/25S ribosomal RNA [K01982]
123304010: large subunit 28S/25S ribosomal RNA [K01982]
123304026: large subunit 28S/25S ribosomal RNA [K01982]
123304027: large subunit 28S/25S ribosomal RNA [K01982]
123304028: large subunit 28S/25S ribosomal RNA [K01982]
123304029: large subunit 28S/25S ribosomal RNA [K01982]
123304037: large subunit 28S/25S ribosomal RNA [K01982]
123304041: large subunit 28S/25S ribosomal RNA [K01982]
123304052: large subunit 28S/25S ribosomal RNA [K01982]
123304058: large subunit 28S/25S ribosomal RNA [K01982]
123304062: large subunit 28S/25S ribosomal RNA [K01982]
123304068: large subunit 28S/25S ribosomal RNA [K01982]
123304069: large subunit 28S/25S ribosomal RNA [K01982]
123304070: large subunit 28S/25S ribosomal RNA [K01982]
123304071: large subunit 28S/25S ribosomal RNA [K01982]
123304078: large subunit 28S/25S ribosomal RNA [K01982]
123304079: large subunit 28S/25S ribosomal RNA [K01982]
123304131: large subunit 28S/25S ribosomal RNA [K01982]
123304132: large subunit 28S/25S ribosomal RNA [K01982]
123304133: large subunit 28S/25S ribosomal RNA [K01982]
123304135: large subunit 28S/25S ribosomal RNA [K01982]
123304160: large subunit 28S/25S ribosomal RNA [K01982]
123304161: large subunit 28S/25S ribosomal RNA [K01982]
123304162: large subunit 28S/25S ribosomal RNA [K01982]
123304178: large subunit 28S/25S ribosomal RNA [K01982]
123304179: large subunit 28S/25S ribosomal RNA [K01982]
123304180: large subunit 28S/25S ribosomal RNA [K01982]
123304213: large subunit 28S/25S ribosomal RNA [K01982]
123304214: large subunit 28S/25S ribosomal RNA [K01982]
123304232: large subunit 28S/25S ribosomal RNA [K01982]
123304233: large subunit 28S/25S ribosomal RNA [K01982]
123304234: large subunit 28S/25S ribosomal RNA [K01982]
123304252: large subunit 28S/25S ribosomal RNA [K01982]
123304253: large subunit 28S/25S ribosomal RNA [K01982]
123304254: large subunit 28S/25S ribosomal RNA [K01982]
123304278: large subunit 28S/25S ribosomal RNA [K01982]
123304279: large subunit 28S/25S ribosomal RNA [K01982]
123304280: large subunit 28S/25S ribosomal RNA [K01982]
123304287: large subunit 28S/25S ribosomal RNA [K01982]
123304288: large subunit 28S/25S ribosomal RNA [K01982]
123304289: large subunit 28S/25S ribosomal RNA [K01982]
123304299: large subunit 28S/25S ribosomal RNA [K01982]
123304300: large subunit 28S/25S ribosomal RNA [K01982]
123304301: large subunit 28S/25S ribosomal RNA [K01982]
123304350: large subunit 28S/25S ribosomal RNA [K01982]
123304351: large subunit 28S/25S ribosomal RNA [K01982]
123304352: large subunit 28S/25S ribosomal RNA [K01982]
123304359: large subunit 28S/25S ribosomal RNA [K01982]
123304360: large subunit 28S/25S ribosomal RNA [K01982]
123304361: large subunit 28S/25S ribosomal RNA [K01982]
123304374: large subunit 28S/25S ribosomal RNA [K01982]
123304375: large subunit 28S/25S ribosomal RNA [K01982]
123304376: large subunit 28S/25S ribosomal RNA [K01982]
123304399: large subunit 28S/25S ribosomal RNA [K01982]
123304446: large subunit 28S/25S ribosomal RNA [K01982]
123304447: large subunit 28S/25S ribosomal RNA [K01982]
123304448: large subunit 28S/25S ribosomal RNA [K01982]
123304466: large subunit 28S/25S ribosomal RNA [K01982]
123304467: large subunit 28S/25S ribosomal RNA [K01982]
123304482: large subunit ribosomal RNA [K01982]
123304483: large subunit 28S/25S ribosomal RNA [K01982]
123304521: large subunit 28S/25S ribosomal RNA [K01982]
123304523: large subunit 28S/25S ribosomal RNA [K01982]
123304530: large subunit 28S/25S ribosomal RNA [K01982]
123304531: large subunit 28S/25S ribosomal RNA [K01982]
123304562: large subunit 28S/25S ribosomal RNA [K01982]
123304569: large subunit 28S/25S ribosomal RNA [K01982]
123304570: large subunit 28S/25S ribosomal RNA [K01982]
123304576: large subunit 28S/25S ribosomal RNA [K01982]
123304581: large subunit 28S/25S ribosomal RNA [K01982]
123304601: large subunit 28S/25S ribosomal RNA [K01982]
123304602: large subunit 28S/25S ribosomal RNA [K01982]
123304603: large subunit 28S/25S ribosomal RNA [K01982]
123304604: large subunit 28S/25S ribosomal RNA [K01982]
123304606: large subunit 28S/25S ribosomal RNA [K01982]
123304624: large subunit 28S/25S ribosomal RNA [K01982]
123304629: large subunit 28S/25S ribosomal RNA [K01982]
123304631: large subunit 28S/25S ribosomal RNA [K01982]
123304633: large subunit 28S/25S ribosomal RNA [K01982]
123304645: large subunit 28S/25S ribosomal RNA [K01982]
123304653: large subunit 28S/25S ribosomal RNA [K01982]
123304654: large subunit 28S/25S ribosomal RNA [K01982]
123304655: large subunit 28S/25S ribosomal RNA [K01982]
123304662: large subunit 28S/25S ribosomal RNA [K01982]
123304663: large subunit 28S/25S ribosomal RNA [K01982]
123304669: large subunit 28S/25S ribosomal RNA [K01982]
123304678: large subunit 28S/25S ribosomal RNA [K01982]
123304697: large subunit 28S/25S ribosomal RNA [K01982]
123304701: large subunit 28S/25S ribosomal RNA [K01982]
123304704: large subunit 28S/25S ribosomal RNA [K01982]
123304726: large subunit 28S/25S ribosomal RNA [K01982]
123304730: large subunit 28S/25S ribosomal RNA [K01982]
123304732: large subunit 28S/25S ribosomal RNA [K01982]
123304737: large subunit 28S/25S ribosomal RNA [K01982]
123304744: large subunit 28S/25S ribosomal RNA [K01982]
123304749: large subunit 28S/25S ribosomal RNA [K01982]
123304751: large subunit 28S/25S ribosomal RNA [K01982]
123304755: large subunit 28S/25S ribosomal RNA [K01982]
123304771: large subunit 28S/25S ribosomal RNA [K01982]
123304772: large subunit 28S/25S ribosomal RNA [K01982]
123304778: large subunit 28S/25S ribosomal RNA [K01982]
123304779: large subunit 28S/25S ribosomal RNA [K01982]
123304789: large subunit 28S/25S ribosomal RNA [K01982]
123304796: large subunit 28S/25S ribosomal RNA [K01982]
123304812: large subunit 28S/25S ribosomal RNA [K01982]
123304816: large subunit 28S/25S ribosomal RNA [K01982]
123304896: large subunit 28S/25S ribosomal RNA [K01982]
123303133: 5.8S ribosomal RNA [K01986]
123303537: 5.8S ribosomal RNA [K01986]
123303574: 5.8S ribosomal RNA [K01986]
123303608: 5.8S ribosomal RNA [K01986]
123303685: 5.8S ribosomal RNA [K01986]
123303939: 5.8S ribosomal RNA [K01986]
123303953: 5.8S ribosomal RNA [K01986]
123303954: 5.8S ribosomal RNA [K01986]
123303983: 5.8S ribosomal RNA [K01986]
123304003: 5.8S ribosomal RNA [K01986]
123304019: 5.8S ribosomal RNA [K01986]
123304064: 5.8S ribosomal RNA [K01986]
123304074: 5.8S ribosomal RNA [K01986]
123304185: 5.8S ribosomal RNA [K01986]
123304211: 5.8S ribosomal RNA [K01986]
123304302: 5.8S ribosomal RNA [K01986]
123304304: 5.8S ribosomal RNA [K01986]
123304486: 5.8S ribosomal RNA [K01986]
123304647: 5.8S ribosomal RNA [K01986]
123304724: 5.8S ribosomal RNA [K01986]
123304731: 5.8S ribosomal RNA [K01986]
123304734: 5.8S ribosomal RNA [K01986]
123296985: casein kinase II subunit alpha isoform X1 [K03097; EC 2.7.11.1]
123302222: casein kinase II subunit alpha [K03097; EC 2.7.11.1]
CkIIbeta (123294256): casein kinase II subunit beta isoform X1 [K03115]
eIF6 (123293897): eukaryotic translation initiation factor 6 [K03264]
Pop5 (123295906): ribonuclease P/MRP protein subunit POP5 [K03537; EC 3.1.26.5]
Pop4 (123301026): ribonuclease P protein subunit p29 [K03538; EC 3.1.26.5]
Rpp30 (123290395): ribonuclease P protein subunit p30 [K03539; EC 3.1.26.5]
drosha (123302469): ribonuclease 3 [K03685; EC 3.1.26.3]
Non1 (123297014): nucleolar GTP-binding protein 1 [K06943]
RIOK1 (123297660): serine/threonine-protein kinase RIO1 [K07178; EC 2.7.11.1]
RIOK2 (123291435): serine/threonine-protein kinase RIO2 [K07179; EC 2.7.11.1]
Nmd3 (123292023): 60S ribosomal export protein NMD3 [K07562]
Ran (123296934): GTP-binding nuclear protein Ran [K07936]
Rtc1 (123298026): probable RNA 3'-terminal phosphate cyclase-like protein [K11108]
NHP2 (123305655): H/ACA ribonucleoprotein complex subunit 2-like protein [K11129]
Nop10 (123305734): H/ACA ribonucleoprotein complex subunit 3 [K11130]
Nop60B (123292508): H/ACA ribonucleoprotein complex subunit 4 [K11131; EC 5.4.99.-]
123306105: RNA-binding protein NOB1 [K11883]
pcm (123291873): 5'-3' exoribonuclease 1 isoform X1 [K12618; EC 3.1.13.-]
Rat1 (123294103): 5'-3' exoribonuclease 2 homolog [K12619; EC 3.1.13.-]
hoip (123298067): NHP2-like protein 1 homolog [K12845]
123300087: probable oligoribonuclease isoform X1 [K13288; EC 3.1.-.-]
123293139: nuclear RNA export factor 1-like [K14284]
123294000: nuclear RNA export factor 1-like [K14284]
Nxt1 (123296389): NTF2-related export protein isoform X1 [K14285]
emb (123295161): exportin-1 [K14290]
123291156: small nucleolar RNA U3 [K14483]
123301901: small nucleolar RNA U3 [K14483]
123301904: small nucleolar RNA U3 [K14483]
123303154: small nucleolar RNA U3 [K14483]
l(1)G0020 (123297967): RNA cytidine acetyltransferase isoform X1 [K14521; EC 2.3.1.-]
Rpp25 (123296981): ribonuclease P protein subunit p25-like protein [K14525; EC 3.1.26.5]
Rpp20 (123301750): ribonuclease P protein subunit p20 [K14527; EC 3.1.26.5]
123304332: ribonuclease P protein subunit p40-like [K14530; EC 3.1.26.5]
123297318: elongation factor-like GTPase 1 [K14536; EC 3.6.5.-]
Ns2 (123305755): nucleolar GTP-binding protein 2 [K14537]
Ns1 (123300992): guanine nucleotide-binding protein-like 3 homolog [K14538]
Ns3 (123305442): large subunit GTPase 1 homolog [K14539; EC 3.6.1.-]
Mat89Ba (123291748): nucleolar protein 6 [K14544]
123298294: ribosomal RNA-processing protein 7 homolog A [K14545]
123292330: WD repeat-containing protein 43 [K14546]
l(3)72Dn (123294581): U3 small nucleolar RNA-associated protein 4 homolog [K14548]
123298568: U3 small nucleolar RNA-associated protein 15 homolog [K14549]
l(2)k09022 (123293687): HEAT repeat-containing protein 1 homolog [K14550]
l(2)05287 (123294041): WD repeat-containing protein 75 [K14552]
wcd (123290990): U3 small nucleolar RNA-associated protein 18 homolog [K14553]
123291431: WD repeat-containing protein 36 [K14554]
123294550: transducin beta-like protein 3 [K14555]
123290650: WD repeat-containing protein 3 [K14556]
123297943: uncharacterized protein LOC123297943 [K14557]
123298789: U3 small nucleolar RNA-associated protein 6 homolog [K14557]
123292740: periodic tryptophan protein 2 homolog [K14558]
123299952: U3 small nucleolar ribonucleoprotein protein MPP10 [K14559]
123292355: U3 small nucleolar ribonucleoprotein protein IMP3 [K14560]
123291449: U3 small nucleolar ribonucleoprotein protein IMP4 [K14561]
Fib (123291775): rRNA 2'-O-methyltransferase fibrillarin isoform X1 [K14563; EC 2.1.1.-]
Nop56 (123290732): nucleolar protein 56 [K14564]
nop5 (123295365): nucleolar protein 58 [K14565]
Bka (123296809): rRNA-processing protein FCF1 homolog [K14566]
123292352: ribosomal RNA small subunit methyltransferase NEP1 [K14568; EC 2.1.1.260]
123305871: ribosome biogenesis protein BMS1 homolog [K14569]
123293960: uncharacterized protein LOC123293960 isoform X1 [K14570; EC 3.1.-.-]
Rexo5 (123299299): RNA exonuclease 5 [K14570; EC 3.1.-.-]
123302471: RNA exonuclease 1 homolog [K14570; EC 3.1.-.-]
smid (123295321): nuclear valosin-containing protein-like [K14571]
123300578: RNA-binding protein 28 [K14573]
Sbds (123295630): ribosome maturation protein SBDS [K14574]
123296028: ATPase family protein 2 homolog [K14575]
Ak6 (123302405): adenylate kinase isoenzyme 6 homolog [K18532; EC 2.7.4.3]
